Propanoate degradation in Geodermatophilus amargosae

Class: Organic acid metabolism. Proteins placed by automatic annotation (unreviewed entries).

Member: aconitate hydratase (EC 4.2.1.3). Genes: SAMN05660657_01408 (A0A1I6YSB2)
  citrate = D-threo-isocitrate [RHEA:10336]
Member: 3-isopropylmalate dehydratase (EC 4.2.1.33). Genes: leuC (SAMN05660657_02831, A0A1I7AJR6)
  (2R,3S)-3-isopropylmalate = (2S)-2-isopropylmalate [RHEA:32287]
